Organism: Ananas comosus
Source: PineappleCyc enzyme list, placed on PMN pathways by enzyme name (computationally predicted pathway/genome database)

Steps:
1. feruloyl-CoA + 16-hydroxypalmitate => coenzyme A + 16-feruloyloxypalmitate (EC 2.3.1.188)
   enzyme: omega-hydroxypalmitate O-feruloyl transferase, encoded by Aco003392, Aco030282, Aco011410, Aco015088, Aco003638, Aco016909

Genes (6): Aco003392, Aco030282, Aco011410, Aco015088, Aco003638, Aco016909

This is the pathway esterified suberin biosynthesis

Identifier: PWY-7120
Pathway class: Metabolic Clusters; Plant Cell Structures
Linked pathways: 16-hydroxypalmitate -> suberin monomers biosynthesis
Evidence in the reference record: experimental
References: PMID 19759341, 19846769, 17259262

Summary (from the reference record of this pathway):
Suberin is a polymeric plant cell wall constituent mainly found in the epidermal tissues of underground plant parts. Suberin consists of two domains, a polyaromatic and a polyaliphatic domain. The polyaromatics are predominately located within the primary cell wall, and the polyaliphatics are located between the primary cell wall and the plasmalemma. The two domains are supposed to be cross-linked. Esterification of the different aliphatic monomers to the aromatic components and glycerol may be an important means of achieving the cross-linking that is required to form a protective hydrophobic polymeric matrix [PMID 19846769].
